MapMan bin: Nutrient uptake > metal homeostasis > iron > regulation > signal transduction factor (PRI1)
Species: Chara braunii
Database: MapMan bin assignment (PLAZA 5.0)
Identifier: 25.4.2.1.2
Parent bin: Nutrient uptake > metal homeostasis > iron > regulation

Genes assigned to this bin (2):
- bHLH001
- bHLH003
